MapMan bin: Photosynthesis > photophosphorylation > chlororespiration > NADH dehydrogenase-like (NDH) complex > lumen subcomplex L
Species: Olea europaea
Database: MapMan bin assignment (PLAZA 5.0)
Identifier: 1.1.8.1.4
Parent bin: Photosynthesis > photophosphorylation > chlororespiration > NADH dehydrogenase-like (NDH) complex
Child terms with annotated genes: Photosynthesis > photophosphorylation > chlororespiration > NADH dehydrogenase-like (NDH) complex > lumen subcomplex L > component PnsL1 (1); Photosynthesis > photophosphorylation > chlororespiration > NADH dehydrogenase-like (NDH) complex > lumen subcomplex L > component PnsL2/PQL1 (1); Photosynthesis > photophosphorylation > chlororespiration > NADH dehydrogenase-like (NDH) complex > lumen subcomplex L > component PnsL3/PQL2 (1); Photosynthesis > photophosphorylation > chlororespiration > NADH dehydrogenase-like (NDH) complex > lumen subcomplex L > component PnsL4 (1); Photosynthesis > photophosphorylation > chlororespiration > NADH dehydrogenase-like (NDH) complex > lumen subcomplex L > component PnsL5 (1)

Photosynthesis > photophosphorylation > chlororespiration > NADH dehydrogenase-like (NDH) complex > lumen subcomplex L > component PnsL1 (1):
Oeu038794.2

Photosynthesis > photophosphorylation > chlororespiration > NADH dehydrogenase-like (NDH) complex > lumen subcomplex L > component PnsL2/PQL1 (1):
Oeu005757.1

Photosynthesis > photophosphorylation > chlororespiration > NADH dehydrogenase-like (NDH) complex > lumen subcomplex L > component PnsL3/PQL2 (1):
Oeu013859.1

Photosynthesis > photophosphorylation > chlororespiration > NADH dehydrogenase-like (NDH) complex > lumen subcomplex L > component PnsL4 (1):
- Oeu028402.1

Photosynthesis > photophosphorylation > chlororespiration > NADH dehydrogenase-like (NDH) complex > lumen subcomplex L > component PnsL5 (1):
- Oeu001319.1
